Carbon fixation in photosynthetic organisms in Cryptococcus neoformans
Subsystem of Cryptococcus neoformans var. grubii H99 (sysyboom/iCNG99), a genome-scale metabolic model of Cryptococcus neoformans. It holds 21 reactions and 22 genes.

1. D-fructose-1,6-bisphosphate D-glyceraldehyde-3-phosphate-lyase (glycerone-phosphate-forming) (R01068_c), EC 4.1.2.13
   D-Fructose 1,6-bisphosphate ⇌ Glycerone phosphate + D-Glyceraldehyde 3-phosphate  (cytoplasm)
   Genes: CNAG_06770 or CNAG_01675
   Note: homology;annotation

2. sedoheptulose 1,7-bisphosphate D-glyceraldehyde-3-phosphate-lyase (R01829_c), EC 4.1.2.13
   Sedoheptulose 1,7-bisphosphate ⇌ Glycerone phosphate + D-Erythrose 4-phosphate  (cytoplasm)
   Genes: CNAG_06770 or CNAG_01675
   Note: homology;annotation

3. D-glyceraldehyde-3-phosphate aldose-ketose-isomerase (R01015_c), EC 5.3.1.1
   D-Glyceraldehyde 3-phosphate ⇌ Glycerone phosphate  (cytoplasm)
   Genes: CNAG_02035
   Note: homology;annotation

4. D-Fructose 6-phosphate:D-glyceraldehyde-3-phosphate glycolaldehyde transferase (R01067_c), EC 2.2.1.1
   D-Glyceraldehyde 3-phosphate + D-Fructose 6-phosphate → D-Xylulose 5-phosphate + D-Erythrose 4-phosphate  (cytoplasm)
   Genes: CNAG_07445
   Note: homology;annotation

5. sedoheptulose-7-phosphate:D-glyceraldehyde-3-phosphate glycolaldehyde transferase (R01641_c), EC 2.2.1.1
   Sedoheptulose 7-phosphate + D-Glyceraldehyde 3-phosphate ⇌ D-Xylulose 5-phosphate + D-Ribose 5-phosphate  (cytoplasm)
   Genes: CNAG_07445
   Note: homology;annotation

6. D-ribose-5-phosphate aldose-ketose-isomerase (R01056_c), EC 5.3.1.6
   D-Ribose 5-phosphate ⇌ D-Ribulose 5-phosphate  (cytoplasm)
   Genes: CNAG_00827 or CNAG_01395
   Note: homology;annotation;merlin

7. D-Ribulose-5-phosphate 3-epimerase (R01529_c), EC 5.1.3.1
   D-Ribulose 5-phosphate ⇌ D-Xylulose 5-phosphate  (cytoplasm)
   Genes: CNAG_00684
   Note: homology;annotation

8. D-xylulose 5-phosphate D-glyceraldehyde-3-phosphate-lyase (adding phosphate; acetyl-phosphate-forming) (R01621_c), EC 4.1.2.9
   Orthophosphate + D-Xylulose 5-phosphate → H2O + D-Glyceraldehyde 3-phosphate + Acetyl phosphate  (cytoplasm)
   Genes: CNAG_02230 or CNAG_06923
   Note: homology;annotation

9. D-glyceraldehyde-3-phosphate:NAD+ oxidoreductase (phosphorylating) (R01061_c), EC 1.2.1.12, 1.2.1.59
   Orthophosphate + NAD+ + D-Glyceraldehyde 3-phosphate ⇌ NADH + H+ + 3-Phospho-D-glyceroyl phosphate  (cytoplasm)
   Genes: CNAG_06699 or CNAG_04523
   Note: homology;annotation;merlin

10. D-glyceraldehyde-3-phosphate:NADP+ oxidoreductase (phosphorylating) (R01063_c), EC 1.2.1.13, 1.2.1.59
   Orthophosphate + NADP+ + D-Glyceraldehyde 3-phosphate ⇌ NADPH + H+ + 3-Phospho-D-glyceroyl phosphate  (cytoplasm)
   Genes: CNAG_06699

11. ATP:3-phospho-D-glycerate 1-phosphotransferase (R01512_c), EC 2.7.2.3
   ATP + 3-Phospho-D-glycerate ⇌ ADP + 3-Phospho-D-glyceroyl phosphate  (cytoplasm)
   Genes: CNAG_03358
   Note: homology;annotation

12. (S)-malate:NAD+ oxidoreductase (decarboxylating) (R00214_m), EC 1.1.1.38, 1.1.1.39
   NAD+ + (S)-Malate → Pyruvate + NADH + CO2  (mitochondria)
   Genes: CNAG_06374 or CNAG_06638 or CNAG_04326
   Note: homology;annotation

13. L-Alanine:2-oxoglutarate aminotransferase (R00258_m), EC 2.6.1.2
   L-Alanine + 2-Oxoglutarate ⇌ Pyruvate + L-Glutamate  (mitochondria)
   Genes: CNAG_03436
   Note: homology;annotation

14. L-Aspartate:2-oxoglutarate aminotransferase (R00355_m), EC 2.6.1.1
   L-Aspartate + 2-Oxoglutarate ⇌ Oxaloacetate + L-Glutamate  (mitochondria)
   Genes: CNAG_06088 or CNAG_06026
   Note: homology;annotation

15. (S)-malate:NAD+ oxidoreductase (R00342_m), EC 1.1.1.37, 1.1.1.299
   NAD+ + (S)-Malate ⇌ Oxaloacetate + NADH + H+  (mitochondria)
   Genes: CNAG_03266 or CNAG_03225
   Note: homology;annotation

16. L-Aspartate:2-oxoglutarate aminotransferase (R00355_c), EC 2.6.1.1
   L-Aspartate + 2-Oxoglutarate ⇌ Oxaloacetate + L-Glutamate  (cytoplasm)
   Genes: CNAG_06088 or CNAG_06026
   Note: homology;annotation

17. L-Alanine:2-oxoglutarate aminotransferase (R00258_c), EC 2.6.1.2
   L-Alanine + 2-Oxoglutarate ⇌ Pyruvate + L-Glutamate  (cytoplasm)
   Genes: CNAG_03436
   Note: homology;annotation

18. ATP:oxaloacetate carboxy-lyase (transphosphorylating;phosphoenolpyruvate-forming) (R00341_c), EC 4.1.1.49
   Oxaloacetate + ATP → Phosphoenolpyruvate + CO2 + ADP  (cytoplasm)
   Genes: CNAG_04217
   Note: homology;annotation

19. (S)-malate:NAD+ oxidoreductase (R00342_c), EC 1.1.1.37, 1.1.1.299
   NAD+ + (S)-Malate ⇌ Oxaloacetate + NADH + H+  (cytoplasm)
   Genes: CNAG_03266 or CNAG_03225
   Note: homology;annotation

20. D-Fructose-1,6-bisphosphate 1-phosphohydrolase (R00762_c), EC 3.1.3.11
   H2O + D-Fructose 1,6-bisphosphate → Orthophosphate + D-Fructose 6-phosphate  (cytoplasm)
   Genes: CNAG_00057
   Note: homology;annotation

21. D-fructose-6-phosphate D-erythrose-4-phosphate-lyase (adding phosphate; acetyl-phosphate-forming) (R00761_c), EC 4.1.2.22
   Orthophosphate + D-Fructose 6-phosphate → H2O + D-Erythrose 4-phosphate + Acetyl phosphate  (cytoplasm)
   Genes: CNAG_02230 or CNAG_06923
   Note: homology;annotation

Genes: CNAG_07445, CNAG_06770, CNAG_01675, CNAG_06699, CNAG_04523, CNAG_06374, CNAG_06638, CNAG_04326, CNAG_06088, CNAG_06026, CNAG_04217, CNAG_03436, CNAG_03358, CNAG_03266, CNAG_03225, CNAG_02230, CNAG_06923, CNAG_02035, CNAG_00827, CNAG_01395, CNAG_00684, CNAG_00057